Organism: Oryza punctata
Source: PlantRegMap
Method: promoter scan with the factor's binding motif, no further support

Genes with the motif in their promoter (295):
EPlOPUG00000000415, EPlOPUG00000000496, EPlOPUG00000000636, EPlOPUG00000000725, EPlOPUG00000000879, EPlOPUG00000000882, EPlOPUG00000000965, EPlOPUG00000001113, EPlOPUG00000001617, EPlOPUG00000001631, EPlOPUG00000001803, EPlOPUG00000001903, EPlOPUG00000002137, EPlOPUG00000002170, EPlOPUG00000002187, EPlOPUG00000002590, EPlOPUG00000002697, EPlOPUG00000002725, EPlOPUG00000002804, EPlOPUG00000002805, EPlOPUG00000002866, EPlOPUG00000002945, EPlOPUG00000002946, EPlOPUG00000003054, EPlOPUG00000003055,
EPlOPUG00000003402, EPlOPUG00000003403, EPlOPUG00000003404, EPlOPUG00000003405, EPlOPUG00000004064, EPlOPUG00000004127, EPlOPUG00000004128, EPlOPUG00000004147, EPlOPUG00000004573, EPlOPUG00000004827, EPlOPUG00000004950, EPlOPUG00000004951, OPUNC01G00110, OPUNC01G01470, OPUNC01G05580, OPUNC01G05740, OPUNC01G06710, OPUNC01G08180, OPUNC01G10200, OPUNC01G10790, OPUNC01G11570, OPUNC01G12000, OPUNC01G14280, OPUNC01G14330, OPUNC01G14370,
OPUNC01G15820, OPUNC01G15840, OPUNC01G15940, OPUNC01G16040, OPUNC01G16440, OPUNC01G17160, OPUNC01G17710, OPUNC01G17720, OPUNC01G18200, OPUNC01G18480, OPUNC01G18920, OPUNC01G20020, OPUNC01G21410, OPUNC01G22310, OPUNC01G22470, OPUNC01G25150, OPUNC01G25600, OPUNC01G26310, OPUNC01G26340, OPUNC01G26350, OPUNC01G26360, OPUNC01G27550, OPUNC01G27560, OPUNC01G28420, OPUNC01G30400,
OPUNC01G31100, OPUNC01G33890, OPUNC01G34150, OPUNC01G36570, OPUNC01G36930, OPUNC01G36940, OPUNC01G39090, OPUNC01G40300, OPUNC01G44080, OPUNC02G00450, OPUNC02G01790, OPUNC02G02500, OPUNC02G02600, OPUNC02G03300, OPUNC02G05310, OPUNC02G10790, OPUNC02G10900, OPUNC02G13130, OPUNC02G14330, OPUNC02G15180, OPUNC02G15240, OPUNC02G16550, OPUNC02G16830, OPUNC02G18750, OPUNC02G19840,
OPUNC02G20600, OPUNC02G21220, OPUNC02G25440, OPUNC02G27080, OPUNC02G27830, OPUNC02G28010, OPUNC02G29720, OPUNC02G29820, OPUNC02G30290, OPUNC02G30600, OPUNC02G31990, OPUNC02G33730, OPUNC02G34420, OPUNC03G00510, OPUNC03G00580, OPUNC03G01370, OPUNC03G02790, OPUNC03G03130, OPUNC03G05460, OPUNC03G06540, OPUNC03G08660, OPUNC03G08910, OPUNC03G10710, OPUNC03G11150, OPUNC03G13610,
OPUNC03G14280, OPUNC03G15860, OPUNC03G16080, OPUNC03G16090, OPUNC03G18080, OPUNC03G20570, OPUNC03G21180, OPUNC03G23580, OPUNC03G23610, OPUNC03G25360, OPUNC03G27200, OPUNC03G27390, OPUNC03G29760, OPUNC03G29800, OPUNC03G31200, OPUNC03G32150, OPUNC03G34530, OPUNC03G35230, OPUNC03G36150, OPUNC03G37360, OPUNC03G37400, OPUNC03G37670, OPUNC04G00880, OPUNC04G03020, OPUNC04G03190,
OPUNC04G04340, OPUNC04G07000, OPUNC04G07080, OPUNC04G08080, OPUNC04G09860, OPUNC04G10840, OPUNC04G11770, OPUNC04G13730, OPUNC04G15820, OPUNC04G16360, OPUNC04G17030, OPUNC04G17480, OPUNC04G18780, OPUNC04G20510, OPUNC04G21400, OPUNC04G21880, OPUNC04G23970, OPUNC04G26250, OPUNC04G28160, OPUNC05G06490, OPUNC05G07200, OPUNC05G07220, OPUNC05G07230, OPUNC05G07890, OPUNC05G08980,
OPUNC05G09250, OPUNC05G09860, OPUNC05G10520, OPUNC05G12380, OPUNC05G13700, OPUNC05G14810, OPUNC05G16010, OPUNC05G17940, OPUNC05G20010, OPUNC05G20390, OPUNC05G20800, OPUNC05G21870, OPUNC05G21930, OPUNC05G25090, OPUNC05G25630, OPUNC06G00100, OPUNC06G04830, OPUNC06G07990, OPUNC06G08740, OPUNC06G12340, OPUNC06G12520, OPUNC06G12630, OPUNC06G12900, OPUNC06G13940, OPUNC06G15090,
OPUNC06G18890, OPUNC06G19910, OPUNC06G22940, OPUNC06G22950, OPUNC06G23010, OPUNC06G23380, OPUNC06G23390, OPUNC06G24410, OPUNC06G25910, OPUNC07G03420, OPUNC07G04590, OPUNC07G05480, OPUNC07G08040, OPUNC07G10560, OPUNC07G14340, OPUNC07G16140, OPUNC07G16190, OPUNC07G17930, OPUNC07G18850, OPUNC07G19670, OPUNC07G20420, OPUNC07G20550, OPUNC07G21460, OPUNC07G23470, OPUNC07G23960,
OPUNC07G25000, OPUNC07G25370, OPUNC08G01520, OPUNC08G03160, OPUNC08G03930, OPUNC08G04790, OPUNC08G05800, OPUNC08G08420, OPUNC08G08920, OPUNC08G10060, OPUNC08G13220, OPUNC08G13790, OPUNC08G13800, OPUNC08G16440, OPUNC08G17140, OPUNC08G18420, OPUNC08G20460, OPUNC08G20530, OPUNC08G21650, OPUNC09G00850, OPUNC09G02750, OPUNC09G02970, OPUNC09G03050, OPUNC09G04170, OPUNC09G05300,
OPUNC09G08840, OPUNC09G09210, OPUNC09G11240, OPUNC09G12550, OPUNC09G14190, OPUNC09G16450, OPUNC09G18010, OPUNC10G01530, OPUNC10G02990, OPUNC10G04470, OPUNC10G05200, OPUNC10G06000, OPUNC10G10160, OPUNC10G10840, OPUNC10G11210, OPUNC10G11860, OPUNC10G14010, OPUNC10G16280, OPUNC10G17170, OPUNC10G17980, OPUNC11G02110, OPUNC11G02480, OPUNC11G03800, OPUNC11G03930, OPUNC11G03950,
OPUNC11G10400, OPUNC11G12140, OPUNC11G14080, OPUNC11G14840, OPUNC11G15720, OPUNC11G15750, OPUNC11G17180, OPUNC11G18520, OPUNC11G18740, OPUNC11G19450, OPUNC12G00220, OPUNC12G03420, OPUNC12G05550, OPUNC12G06260, OPUNC12G09470, OPUNC12G11290, OPUNC12G13280, OPUNC12G15730, OPUNC12G15910, OPUNC12G18550

Regulon: OPUNC11G03640 targets
